Glycine and Serine Metabolism in Xanthomonas phaseoli pv. manihotis str. CIO151
Subsystem of Xam_BiGG_full_media (davidoctaviobotero/Xpm_metabolic_model), a genome-scale metabolic model of Xanthomonas phaseoli pv. manihotis str. CIO151. It holds 5 reactions and 6 genes.
The model file names no subsystems; reactions are grouped by the subsystem or pathway that their identifiers have in BiGG, VMH, KEGG or MetaCyc, so a group may be only a fragment of its pathway.

1. Alanine glyoxylate aminotransferase  irreversible (AGTi), EC 2.6.1.44
   L-Alanine + Glyoxylate => Pyruvate + Glycine  (cytosol)
   Genes: 1185660.4.peg.295 and 1185660.4.peg.295

2. Glycine C-acetyltransferase (GLYAT), EC 2.3.1.29, 2.3.1.37
   CoA + L-2-Amino-3-oxobutanoate <=> Glycine + Acetyl-CoA  (cytosol)
   Genes: 1185660.4.peg.1045

3. Glycerate kinase (GLYCK2), EC 2.7.1.165, 2.7.1.31
   (R)-Glycerate + ATP C10H12N5O13P3 => H+ + D-Glycerate 2-phosphate + ADP C10H12N5O10P2  (cytosol)
   Genes: 1185660.4.peg.1376

4. Phosphoglycerate dehydrogenase (PGCD), EC 1.1.1.95
   3-Phosphohydroxypyruvate + NADH + H+ <=> NAD+ + 3-Phospho-D-glycerate  (cytosol)
   Genes: 1185660.4.peg.1889 or 1185660.4.peg.17

5. L-serine deaminase (SERD_L), EC 4.3.1.15, 4.3.1.17, 4.3.1.19
   L-Serine => Pyruvate + Ammonium  (cytosol)
   Genes: 1185660.4.peg.2756 and 1185660.4.peg.2756